DNA replication - Achromobacter aegrifaciens
KEGG pathway aaeg03030
Organism: Achromobacter aegrifaciens (Prokaryotes > Bacteria > Betaproteobacteria > Achromobacter)
Genes are placed on KEGG's reference pathway by orthology. The organism may not use every step.
Class: Genetic Information Processing > Replication and repair

A complex network of interacting proteins and enzymes is required for DNA replication. Generally, DNA replication follows a multistep enzymatic pathway. At the DNA replication fork, a DNA helicase (DnaB or MCM complex) precedes the DNA synthetic machinery and unwinds the duplex parental DNA in cooperation with the SSB or RPA. On the leading strand, replication occurs continuously in a 5 to 3 direction, whereas on the lagging strand, DNA replication occurs discontinuously by synthesis and joining of short Okazaki fragments. In prokaryotes, the leading strand replication apparatus consists of a DNA polymerase (pol III core), a sliding clamp (beta), and a clamp loader (gamma delta complex). The DNA primase (DnaG) is needed to form RNA primers. Normally, during replication of the lagging-strand DNA template, an RNA primer is removed either by an RNase H or by the 5 to 3 exonuclease activity of DNA pol I, and the DNA ligase joins the Okazaki fragments. In eukaryotes, three DNA polymerases (alpha, delta, and epsilon) have been identified. DNA primase forms a permanent complex with DNA polymerase alpha. PCNA and RFC function as a clamp and a clamp loader. FEN 1 and RNase H1 remove the RNA from the Okazaki fragments and DNA ligase I joins the DNA.

Genes:
* RA224_08105: 3'-5' exonuclease [K02342; EC 2.7.7.7]
* dnaQ (RA224_28885): DNA polymerase III subunit epsilon [K02342; EC 2.7.7.7]
* dnaE (RA224_22755): DNA polymerase III subunit alpha [K02337; EC 2.7.7.7]
* RA224_07560: DNA polymerase III subunit gamma/tau [K02343; EC 2.7.7.7]
* holB (RA224_18685): DNA polymerase III subunit delta' [K02341; EC 2.7.7.7]
* holA (RA224_08225): DNA polymerase III subunit delta [K02340; EC 2.7.7.7]
* RA224_24985: DNA polymerase III subunit chi [K02339; EC 2.7.7.7]
* dnaN (RA224_00010): DNA polymerase III subunit beta [K02338; EC 2.7.7.7]
* RA224_23635: replicative DNA helicase [K02314; EC 5.6.2.3]
* dnaG (RA224_22195): DNA primase [K02316; EC 2.7.7.101]
* ssb (RA224_21840): single-stranded DNA-binding protein [K03111]
* ssb (RA224_31470): single-stranded DNA-binding protein [K03111]
* rnhA (RA224_28900): ribonuclease HI [K03469; EC 3.1.26.4]
* rnhB (RA224_18795): ribonuclease HII [K03470; EC 3.1.26.4]
* polA (RA224_23795): DNA polymerase I [K02335; EC 2.7.7.7]
* ligA (RA224_25490): NAD-dependent DNA ligase LigA [K01972; EC 6.5.1.2]
